Path2Models BMID000000141889: Streptomycin biosynthesis
Organism: Leishmania braziliensis MHOM/BR/75/M2904
5 reactions and 6 genes.
The model assigns no subsystems; reactions are grouped by the KEGG pathway of their KEGG reaction, so a group may be only a fragment of its pathway. Arrows are two-way because the pipeline did not curate directions.

1. ATP:D-glucose 6-phosphotransferase (MNXR2720_i), EC 2.7.1.1, 2.7.1.2
   H(+) + beta-D-glucose 6-phosphate(2-) + ADP <-> ATP + D-glucopyranose  (intracellular)
   Genes: LBRM_21_0310 or LBRM_35_2550

2. 1D-myo-inositol-3-phosphate lyase (isomerizing) (MNXR60386_i), EC 5.5.1.4
   beta-D-glucose 6-phosphate(2-) <-> 1D-myo-inositol 3-phosphate(2-)  (intracellular)
   Genes: INO1

3. 1D-myo-Inositol 3-phosphate phosphohydrolase (MNXR3546_i), EC 3.1.3.25
   H2O + 1D-myo-inositol 3-phosphate(2-) <-> myo-inositol + phosphate  (intracellular)
   Genes: LBRM_17_1530

4. dTDPglucose 4,6-hydro-lyase (MNXR5009_i), EC 4.2.1.46
   H2O + dTDP-4-dehydro-6-deoxy-alpha-D-glucose <-> dTDP-alpha-D-glucose  (intracellular)
   Genes: LBRM_26_2150

5. alpha-D-Glucose 1-phosphate 1,6-phosphomutase (MNXR53829_i), EC 5.4.2.2, 5.4.2.5
   beta-D-glucose 6-phosphate(2-) <-> alpha-D-glucose 1-phosphate(2-)  (intracellular)
   Genes: LBRM_21_0700

Genes: LBRM_21_0310, LBRM_35_2550, INO1, LBRM_17_1530, LBRM_26_2150, LBRM_21_0700